Prephenate biosynthesis in Salsuginibacillus halophilus

Class: Metabolic intermediate biosynthesis. Proteins placed by automatic annotation (unreviewed entries).

Sub-pathway: prephenate from chorismate
Step 1 of 1: chorismate mutase (EC 5.4.99.5). Genes: B0H94_103109 (A0A2P8HW91)
  chorismate = prephenate [RHEA:13897]
